Organism: Eragrostis curvula
Source: MapMan bin assignment (PLAZA 5.0)

Genes assigned to this bin (1):
- EJB05_01589

MapMan bin: Vesicle trafficking > post-Golgi trafficking > vesicle tethering > TRAPP-II complex-specific components > plant-specific component TRIPP
Identifier: 22.3.4.6.5
Parent bin: Vesicle trafficking > post-Golgi trafficking > vesicle tethering > TRAPP-II complex-specific components
